Vancomycin resistance - Methanomethylophilus alvi
KEGG pathway max01502
Organism: Methanomethylophilus alvi (Prokaryotes > Archaea > Thermoplasmatota > Methanomethylophilus)
The steps and any description are KEGG's general ones. This genome's genes are matched to them by orthology.
Class: Human Diseases > Drug resistance: antimicrobial

Vancomycin (VCM) is a glycopeptide antibiotic agent that inhibits the synthesis of peptidolgycan in the production of bacterial cell walls. It is active in most Gram-positive bacteria and acts by binding to the D-Ala-D-Ala C-terminus of pentapeptide, thus blocking the addition of subunits to the peptidoglycan backbone. The resistance to VCM was first described among enterococci in the late 1980s in Europe. Subsequently, vancomycin-resistant enteococci (VRE) have been observed in many countries. The genes encoding resistance are carried on plasmids that can tranfer themselves from cell to cell and on tranponsons that can jump from plamids to the chromosome. Up to now, at least six resistance operon types are characterized, namely VanA, VanB, VanC, VanD, VanE and VanG. The VanA and VanB operons are detected on plasmids or in the chromosome, whereas the rest are found in the chromosome. In addition, Streptomyces, which is non-pathogenic, non-glycopeptide-producing actinomycete, also shows high-level resistance to VCM. In Streptomyces, novel genes (vanK and vanJ) are characterized with no counterparts found in the resistance clusters of pathogenic bacteria. The expression of vancomycin resistance pathway is induced by the VanS-VanR two component system, and D-Ala-D-Lac or D-Ala-D-Ser dipsipeptides are formed in place of D-Ala-D-Ala dipeptide. Thus, VCM cannot bind to pentadepsipeptide[D-Lac] or pentadepsipeptide[D-Ser]. The D-Ala-D-Lac variation shows high levels of resistance to VCM, especially in VanA type, wheras the D-Ala-D-Ser variation shows low levels of resistance. The modified pepidoglycan can interact with cross-linking enzymes (PBPs), thus cell wall is successfully formed.

Genes
MMALV_05640: D-lactate dehydrogenase [K18347; EC 1.1.1.-]
